Tetrahydrofolate biosynthesis in Nesidiocoris tenuis

Class: Cofactor biosynthesis. Proteins placed by automatic annotation (unreviewed entries).

Sub-pathway: 5,6,7,8-tetrahydrofolate from 7,8-dihydrofolate
Step 1 of 1: dihydrofolate reductase (EC 1.5.1.3). Genes: NTEN_LOCUS12388 (A0A6H5HGJ6)
  (6S)-5,6,7,8-tetrahydrofolate + NADP(+) = 7,8-dihydrofolate + NADPH + H(+) [RHEA:15009]
